TCA cycle in Roseivirga seohaensis SW 152
Subsystem of EMBL GEMs Roseivirga seohaensis SW 152, a genome-scale metabolic model of Roseivirga seohaensis SW 152. It holds 3 reactions and 5 genes.
The model file names no subsystems; reactions are grouped by the subsystem or pathway that their identifiers have in BiGG, VMH, KEGG or MetaCyc, so a group may be only a fragment of its pathway.

1. Pyruvate carboxylase, EC 6.4.1.1
   ATP + Bicarbonate + Pyruvate -> ADP + H+ + Oxaloacetate + Phosphate  (cytosol)
   Genes: WP_062300458.1 or WP_062303164.1

2. Pyruvate dehydrogenase (dihydrolipoamide dehydrogenase) reversible, EC 1.8.1.4
   Nicotinamide adenine dinucleotide + Dihydrolipoamide -> H+ + Nicotinamide adenine dinucleotide - reduced + Lipoamide  (cytosol)
   Genes: WP_053225077.1 or WP_062299903.1

3. Oxoglutarate dehydrogenase (lipoamide), EC 1.2.4.2
   2-Oxoglutarate + H+ + Lipoamide <-> CO2 + S Succinyldihydrolipoamide  (cytosol)
   Genes: WP_062299899.1